Organism: Mus musculus (translated from human by orthology)
Evidence: text mining, prediction, high-throughput screens or automatic expansion of pathway diagrams; not curated as such by hand

Text-mined or predicted regulation:
Transcription factors without a cited paper, each regulates transcription of [this gene product]: Cebpa, E2f1, Egr1, Esr1, Ets1, Fos, Hnf4a, Mitf, Stat1, Tfap2c [PAZAR, DoRothEA confidence D]; Ctcf [ARACNe-GTEx, PAZAR, DoRothEA confidence D]; Smad5 [ReMap, DoRothEA confidence D]; Vdr [JASPAR, PAZAR, DoRothEA confidence C]
Phosphorylation at Ser172 by Atm [REACH, Sparser; PMID 33199825]

Target: Rnf40
Identifier: Q3U319
Protein name: E3 ubiquitin-protein ligase BRE1B